Pathway: Fatty acid biosynthesis - Ruminococcaceae bacterium CPB6
KEGG pathway rbp00061
Organism: Ruminococcaceae bacterium CPB6 (Prokaryotes > Bacteria > Clostridia > unclassified Oscillospiraceae)
Derived from the reference map by orthology, which does not show that the pathway is active here.
Class: Metabolism > Lipid metabolism

## Fatty acid biosynthesis, elongation (module M00083, complete in this genome)
(1) Acetyl-[acyl-carrier protein] + Malonyl-[acyl-carrier protein] => Acetoacetyl-[acp]. Acetyl-[acyl-carrier protein] + Malonyl-[acyl-carrier protein] <=> Acetoacetyl-[acp] + CO2 + Acyl-carrier protein (R04355, EC 2.3.1.179). Catalysed by 3-oxoacyl-[acyl-carrier-protein] synthase II: B6259_05560.
(2) Acetoacetyl-[acp] <=> (3R)-3-Hydroxybutanoyl-[acyl-carrier protein]. (3R)-3-Hydroxybutanoyl-[acyl-carrier protein] + NADP+ <=> Acetoacetyl-[acp] + NADPH + H+ (R04533, EC 1.1.1.100). Catalysed by 3-oxoacyl-[acyl-carrier protein] reductase: B6259_05565, B6259_09270.
(3) (3R)-3-Hydroxybutanoyl-[acyl-carrier protein] <=> But-2-enoyl-[acyl-carrier protein]. (3R)-3-Hydroxybutanoyl-[acyl-carrier protein] <=> But-2-enoyl-[acyl-carrier protein] + H2O (R04428, EC 4.2.1.59). Catalysed by 3-hydroxyacyl-[acyl-carrier-protein] dehydratase: B6259_05550.
(4) But-2-enoyl-[acyl-carrier protein] <=> Butyryl-[acp]. Butyryl-[acp] + NAD+ <=> But-2-enoyl-[acyl-carrier protein] + NADH + H+ (R04429, EC 1.3.1.9). Catalysed by enoyl-[acyl-carrier protein] reductase II: B6259_05575.
(5) Butyryl-[acp] + Malonyl-[acyl-carrier protein] => 3-Oxohexanoyl-[acp]. Butyryl-[acp] + Malonyl-[acyl-carrier protein] <=> 3-Oxohexanoyl-[acp] + CO2 + Acyl-carrier protein (R04952, EC 2.3.1.179). Catalysed by 3-oxoacyl-[acyl-carrier-protein] synthase II: B6259_05560.
(6) 3-Oxohexanoyl-[acp] <=> (3R)-3-Hydroxyhexanoyl-[acyl-carrier protein]. (3R)-3-Hydroxyhexanoyl-[acyl-carrier protein] + NADP+ <=> 3-Oxohexanoyl-[acp] + NADPH + H+ (R04953, EC 1.1.1.100). Catalysed by 3-oxoacyl-[acyl-carrier protein] reductase: B6259_05565, B6259_09270.
(7) (3R)-3-Hydroxyhexanoyl-[acyl-carrier protein] <=> trans-Hex-2-enoyl-[acp]. (3R)-3-Hydroxyhexanoyl-[acyl-carrier protein] <=> trans-Hex-2-enoyl-[acp] + H2O (R04954, EC 4.2.1.59). Catalysed by 3-hydroxyacyl-[acyl-carrier-protein] dehydratase: B6259_05550.
(8) trans-Hex-2-enoyl-[acp] <=> Hexanoyl-[acp]. Hexanoyl-[acp] + NAD+ <=> trans-Hex-2-enoyl-[acp] + NADH + H+ (R04955, EC 1.3.1.9). Catalysed by enoyl-[acyl-carrier protein] reductase II: B6259_05575.
(9) Hexanoyl-[acp] + Malonyl-[acyl-carrier protein] => 3-Oxooctanoyl-[acp]. Hexanoyl-[acp] + Malonyl-[acyl-carrier protein] <=> 3-Oxooctanoyl-[acp] + CO2 + Acyl-carrier protein (R04957, EC 2.3.1.179). Catalysed by 3-oxoacyl-[acyl-carrier-protein] synthase II: B6259_05560.
(10) 3-Oxooctanoyl-[acp] <=> (3R)-3-Hydroxyoctanoyl-[acyl-carrier protein]. (3R)-3-Hydroxyoctanoyl-[acyl-carrier protein] + NADP+ <=> 3-Oxooctanoyl-[acp] + NADPH + H+ (R04536, EC 1.1.1.100). Catalysed by 3-oxoacyl-[acyl-carrier protein] reductase: B6259_05565, B6259_09270.
(11) (3R)-3-Hydroxyoctanoyl-[acyl-carrier protein] <=> trans-Oct-2-enoyl-[acp]. (3R)-3-Hydroxyoctanoyl-[acyl-carrier protein] <=> trans-Oct-2-enoyl-[acp] + H2O (R04537, EC 4.2.1.59). Catalysed by 3-hydroxyacyl-[acyl-carrier-protein] dehydratase: B6259_05550.
(12) trans-Oct-2-enoyl-[acp] <=> Octanoyl-[acp]. Octanoyl-[acp] + NAD+ <=> trans-Oct-2-enoyl-[acp] + NADH + H+ (R04958, EC 1.3.1.9). Catalysed by enoyl-[acyl-carrier protein] reductase II: B6259_05575.
(13) Octanoyl-[acp] + Malonyl-[acyl-carrier protein] => 3-Oxodecanoyl-[acp]. Octanoyl-[acp] + Malonyl-[acyl-carrier protein] <=> 3-Oxodecanoyl-[acp] + CO2 + Acyl-carrier protein (R04960, EC 2.3.1.179). Catalysed by 3-oxoacyl-[acyl-carrier-protein] synthase II: B6259_05560.
(14) 3-Oxodecanoyl-[acp] <=> (3R)-3-Hydroxydecanoyl-[acyl-carrier protein]. (3R)-3-Hydroxydecanoyl-[acyl-carrier protein] + NADP+ <=> 3-Oxodecanoyl-[acp] + NADPH (R04534, EC 1.1.1.100). Catalysed by 3-oxoacyl-[acyl-carrier protein] reductase: B6259_05565, B6259_09270.
(15) (3R)-3-Hydroxydecanoyl-[acyl-carrier protein] <=> trans-Dec-2-enoyl-[acp]. (3R)-3-Hydroxydecanoyl-[acyl-carrier protein] <=> trans-Dec-2-enoyl-[acp] + H2O (R04535, EC 4.2.1.59). Catalysed by 3-hydroxyacyl-[acyl-carrier-protein] dehydratase: B6259_05550.
(16) trans-Dec-2-enoyl-[acp] <=> Decanoyl-[acp]. Decanoyl-[acp] + NAD+ <=> trans-Dec-2-enoyl-[acp] + NADH + H+ (R04961, EC 1.3.1.9). Catalysed by enoyl-[acyl-carrier protein] reductase II: B6259_05575.
(17) Decanoyl-[acp] + Malonyl-[acyl-carrier protein] => 3-Oxododecanoyl-[acp]. Decanoyl-[acp] + Malonyl-[acyl-carrier protein] <=> 3-Oxododecanoyl-[acp] + CO2 + Acyl-carrier protein (R04963, EC 2.3.1.179). Catalysed by 3-oxoacyl-[acyl-carrier-protein] synthase II: B6259_05560.
(18) 3-Oxododecanoyl-[acp] <=> (3R)-3-Hydroxydodecanoyl-[acyl-carrier protein]. (3R)-3-Hydroxydodecanoyl-[acyl-carrier protein] + NADP+ <=> 3-Oxododecanoyl-[acp] + NADPH + H+ (R04964, EC 1.1.1.100). Catalysed by 3-oxoacyl-[acyl-carrier protein] reductase: B6259_05565, B6259_09270.
(19) (3R)-3-Hydroxydodecanoyl-[acyl-carrier protein] <=> trans-Dodec-2-enoyl-[acp]. (3R)-3-Hydroxydodecanoyl-[acyl-carrier protein] <=> trans-Dodec-2-enoyl-[acp] + H2O (R04965, EC 4.2.1.59). Catalysed by 3-hydroxyacyl-[acyl-carrier-protein] dehydratase: B6259_05550.
(20) trans-Dodec-2-enoyl-[acp] <=> Dodecanoyl-[acyl-carrier protein]. Dodecanoyl-[acyl-carrier protein] + NAD+ <=> trans-Dodec-2-enoyl-[acp] + NADH + H+ (R04724, EC 1.3.1.9). Catalysed by enoyl-[acyl-carrier protein] reductase II: B6259_05575.
(21) Dodecanoyl-[acyl-carrier protein] + Malonyl-[acyl-carrier protein] => 3-Oxotetradecanoyl-[acp]. Dodecanoyl-[acyl-carrier protein] + Malonyl-[acyl-carrier protein] <=> 3-Oxotetradecanoyl-[acp] + CO2 + Acyl-carrier protein (R04726, EC 2.3.1.179). Catalysed by 3-oxoacyl-[acyl-carrier-protein] synthase II: B6259_05560.
(22) 3-Oxotetradecanoyl-[acp] <=> (3R)-3-Hydroxytetradecanoyl-[acyl-carrier protein]. (3R)-3-Hydroxytetradecanoyl-[acyl-carrier protein] + NADP+ <=> 3-Oxotetradecanoyl-[acp] + NADPH + H+ (R04566, EC 1.1.1.100). Catalysed by 3-oxoacyl-[acyl-carrier protein] reductase: B6259_05565, B6259_09270.
(23) (3R)-3-Hydroxytetradecanoyl-[acyl-carrier protein] <=> trans-Tetradec-2-enoyl-[acp]. (3R)-3-Hydroxytetradecanoyl-[acyl-carrier protein] <=> trans-Tetradec-2-enoyl-[acp] + H2O (R04568, EC 4.2.1.59). Catalysed by 3-hydroxyacyl-[acyl-carrier-protein] dehydratase: B6259_05550.
(24) trans-Tetradec-2-enoyl-[acp] <=> Tetradecanoyl-[acp]. Tetradecanoyl-[acp] + NAD+ <=> trans-Tetradec-2-enoyl-[acp] + NADH + H+ (R04966, EC 1.3.1.9). Catalysed by enoyl-[acyl-carrier protein] reductase II: B6259_05575.
(25) Tetradecanoyl-[acp] + Malonyl-[acyl-carrier protein] => 3-Oxohexadecanoyl-[acp]. Tetradecanoyl-[acp] + Malonyl-[acyl-carrier protein] <=> 3-Oxohexadecanoyl-[acp] + CO2 + Acyl-carrier protein (R04968, EC 2.3.1.179). Catalysed by 3-oxoacyl-[acyl-carrier-protein] synthase II: B6259_05560.
(26) 3-Oxohexadecanoyl-[acp] <=> (3R)-3-Hydroxypalmitoyl-[acyl-carrier protein]. (3R)-3-Hydroxypalmitoyl-[acyl-carrier protein] + NADP+ <=> 3-Oxohexadecanoyl-[acp] + NADPH + H+ (R04543, EC 1.1.1.100). Catalysed by 3-oxoacyl-[acyl-carrier protein] reductase: B6259_05565, B6259_09270.
(27) (3R)-3-Hydroxypalmitoyl-[acyl-carrier protein] <=> trans-Hexadec-2-enoyl-[acp]. (3R)-3-Hydroxypalmitoyl-[acyl-carrier protein] <=> trans-Hexadec-2-enoyl-[acp] + H2O (R04544, EC 4.2.1.59). Catalysed by 3-hydroxyacyl-[acyl-carrier-protein] dehydratase: B6259_05550.
(28) trans-Hexadec-2-enoyl-[acp] <=> Hexadecanoyl-[acp]. Hexadecanoyl-[acp] + NAD+ <=> trans-Hexadec-2-enoyl-[acp] + NADH + H+ (R04969, EC 1.3.1.9). Catalysed by enoyl-[acyl-carrier protein] reductase II: B6259_05575.

## Fatty acid biosynthesis, initiation (module M00082, complete in this genome)
(1) Acetyl-CoA <=> Malonyl-CoA. ATP + Acetyl-CoA + HCO3- <=> ADP + Orthophosphate + Malonyl-CoA (R00742, EC 6.4.1.2). Catalysed by acetyl-CoA carboxylase, biotin carboxylase subunit: B6259_05545; acetyl-CoA carboxylase carboxyl transferase subunit alpha: B6259_05535; acetyl-CoA carboxylase carboxyl transferase subunit beta: B6259_05540; acetyl-CoA carboxylase biotin carboxyl carrier protein: B6259_05555.
(2) Malonyl-CoA => Malonyl-[acyl-carrier protein]. Malonyl-CoA + Acyl-carrier protein <=> CoA + Malonyl-[acyl-carrier protein] (R01626, EC 2.3.1.39). Catalysed by [acyl-carrier-protein] S-malonyltransferase: B6259_05570.
(3) From the substrate of step 1: Acetyl-CoA => Acetyl-[acyl-carrier protein]. Reaction R01624. No gene is listed for this step.
(4) Acetyl-[acyl-carrier protein] + Malonyl-[acyl-carrier protein] => Acetoacetyl-[acp]. Reaction R04355 (B6259_05560), as in step 1 of module M00083.
  Alternative to steps 3-4: Acetyl-CoA + Malonyl-[acyl-carrier protein] => Acetoacetyl-[acp]. Acetyl-CoA + Malonyl-[acyl-carrier protein] <=> Acetoacetyl-[acp] + CoA + CO2 (R10707, EC 2.3.1.180). Catalysed by 3-oxoacyl-[acyl-carrier-protein] synthase III: B6259_05590.

## Further reactions
  Acyl-[acyl-carrier protein] + Malonyl-[acyl-carrier protein] => 3-Oxoacyl-[acyl-carrier protein]. Acyl-[acyl-carrier protein] + Malonyl-[acyl-carrier protein] <=> 3-Oxoacyl-[acyl-carrier protein] + CO2 + Acyl-carrier protein (R02768, EC 2.3.1.179). Catalysed by 3-oxoacyl-[acyl-carrier-protein] synthase II: B6259_05560.
  3-Oxoacyl-[acyl-carrier protein] <=> (3R)-3-Hydroxyacyl-[acyl-carrier protein]. (3R)-3-Hydroxyacyl-[acyl-carrier protein] + NADP+ <=> 3-Oxoacyl-[acyl-carrier protein] + NADPH + H+ (R02767, EC 1.1.1.100). Catalysed by 3-oxoacyl-[acyl-carrier protein] reductase: B6259_05565, B6259_09270.
  (3R)-3-Hydroxyacyl-[acyl-carrier protein] <=> trans-2,3-Dehydroacyl-[acyl-carrier protein]. (3R)-3-Hydroxyacyl-[acyl-carrier protein] <=> trans-2,3-Dehydroacyl-[acyl-carrier protein] + H2O (R10208, EC 4.2.1.59). Catalysed by 3-hydroxyacyl-[acyl-carrier-protein] dehydratase: B6259_05550.
  trans-2,3-Dehydroacyl-[acyl-carrier protein] <=> Acyl-[acyl-carrier protein]. Acyl-[acyl-carrier protein] + NAD+ <=> trans-2,3-Dehydroacyl-[acyl-carrier protein] + NADH + H+ (R01403, EC 1.3.1.9). Catalysed by enoyl-[acyl-carrier protein] reductase II: B6259_05575.
  Hexadecanoyl-[acp] + Malonyl-[acyl-carrier protein] => 3-Oxostearoyl-[acp]. Hexadecanoyl-[acp] + Malonyl-[acyl-carrier protein] <=> 3-Oxostearoyl-[acp] + Acyl-carrier protein + CO2 (R07762, EC 2.3.1.179). Catalysed by 3-oxoacyl-[acyl-carrier-protein] synthase II: B6259_05560.
  3-Oxostearoyl-[acp] <=> (3R)-3-Hydroxyoctadecanoyl-[acyl-carrier protein]. 3-Oxostearoyl-[acp] + NADPH + H+ <=> (3R)-3-Hydroxyoctadecanoyl-[acyl-carrier protein] + NADP+ (R07763, EC 1.1.1.100). Catalysed by 3-oxoacyl-[acyl-carrier protein] reductase: B6259_05565, B6259_09270.
  (3R)-3-Hydroxyoctadecanoyl-[acyl-carrier protein] <=> (2E)-Octadecenoyl-[acp]. (3R)-3-Hydroxyoctadecanoyl-[acyl-carrier protein] <=> (2E)-Octadecenoyl-[acp] + H2O (R07764, EC 2.3.1.-, 4.2.1.-). Catalysed by 3-hydroxyacyl-[acyl-carrier-protein] dehydratase: B6259_05550.
  (2E)-Octadecenoyl-[acp] <=> Octadecanoyl-[acyl-carrier protein]. (2E)-Octadecenoyl-[acp] + NADH + H+ <=> Octadecanoyl-[acyl-carrier protein] + NAD+ (R07765, EC 1.3.1.9). Catalysed by enoyl-[acyl-carrier protein] reductase II: B6259_05575.

## Other genes on the map
  B6259_05580: hypothetical protein [K02078]
  B6259_08845: acyl carrier protein [K02078]

## Modules complete in this genome
  Fatty acid biosynthesis, initiation (M00082)
  Fatty acid biosynthesis, elongation (M00083)
